One subsystem of Gut microbiome atlas model msp_0187, a genome-scale metabolic model of Bacteroides togonis (metagenomic species pangenome msp_0187): 4 reactions.
The model file names no subsystems; reactions are grouped by the subsystem or pathway that their identifiers have in BiGG, VMH, KEGG or MetaCyc, so a group may be only a fragment of its pathway.

reaction | equation | compartment | EC | gene rule | PMID
amygdalin beta-glucosidase | H2O + (R)-Amygdalin -> D-Glucose + (R)-Prunasin | cytosol | 3.2.1.117 | - | -
(R)-Prunasin beta-D-glucohydrolase | H2O + (R)-Prunasin -> D-Glucose + Mandelonitrile | cytosol | 3.2.1.118 | - | -
(5-Glutamyl)-peptide:amino-acid 5-glutamyltransferase | L-Glutamate + L-3-Cyanoalanine <-> H2O + gamma-Glutamyl-beta-cyanoalanine | cytosol | 2.3.2.2 | - | -
gamma-Glutamyl-beta-aminopropiononitrile amidohydrolase | L-Glutamate + 3-Aminopropiononitrile <-> H2O + gamma-Glutamyl-3-aminopropiononitrile | cytosol | 2.3.2.2 | - | -

Subsystem: Cyanoamino acid metabolism